beta-Lactam resistance - Pantoea allii
KEGG pathway palt01501
Organism: Pantoea allii (Prokaryotes > Bacteria > Enterobacteria > Pantoea)
Projected from a reference pathway through KEGG orthologs, so not all of it need apply to this organism.
Only part of this genome's gene assignments is listed here.
Class: Human Diseases > Drug resistance: antimicrobial

Interactions and regulation (reference wiring, genes placed by orthology):
Key: -> activation, -| inhibition, => induced expression, =| repressed expression, --- binding, -+- dissociation, ..> indirect effect, -/- lost interaction, ... state change.
ompC -> beta-Lactam antibiotics
beta-Lactam antibiotics -| mrcA; mrdA; tolC
beta-Lactam antibiotics -> oppF (indirect effect)
oppF -> nagZ (indirect effect)
ampC -| beta-Lactam antibiotics
bla -| beta-Lactam antibiotics

Genes:
nagZ (ACRPH8_13920): beta-N-acetylhexosaminidase [K01207; EC 3.2.1.52]
ampC (ACRPH8_10740): beta-lactamase class C [K01467; EC 3.5.2.6]
mrcA (ACRPH8_01875): penicillin-binding protein 1A [K05366; EC 2.4.99.28, 3.4.16.4]
mrdA (ACRPH8_03995): penicillin-binding protein 2 [K05515; EC 3.4.16.4]
mrdA (ACRPH8_16205): penicillin-binding protein 2 [K05515; EC 3.4.16.4]
ompC (ACRPH8_05495): outer membrane pore protein C [K09475]
ompC (ACRPH8_07445): outer membrane pore protein C [K09475]
oppF (ACRPH8_10085): oligopeptide transport system ATP-binding protein [K10823]
tolC (ACRPH8_03570): outer membrane protein [K12340]
bla (ACRPH8_12215): beta-lactamase class A [K17836; EC 3.5.2.6]
